Asparagine biosynthesis in Gibbsiella quercinecans FRB97

Genome GCF_002291425.1 (Gammaproteobacteria); 1 of 2 orthologous groups present.

- AsnB, Asparagine synthetase B (glutamine-hydrolyzing) (COG0367; EC 6.3.5.4): AWC35_RS05760 (WP_095845460.1, 554 aa)
  L-aspartate + L-glutamine + ATP + H2O = L-asparagine + L-glutamate + AMP + diphosphate + H(+)
Not found in this genome: AsnA (COG2502)
